2-deoxy-D-ribose 1-phosphate degradation in Ethanoligenens harbinense YUAN-3

Class: Carbohydrate degradation. Proteins placed by automatic annotation (unreviewed entries).

Sub-pathway: D-glyceraldehyde 3-phosphate and acetaldehyde from 2-deoxy-alpha-D-ribose 1-phosphate
Step 2 of 2: deoxyribose-phosphate aldolase (EC 4.1.2.4). Genes: deoC (Ethha_1662, E6U8W2)
  2-deoxy-D-ribose 5-phosphate = D-glyceraldehyde 3-phosphate + acetaldehyde [RHEA:12821]
